Organism: Vaccinium macrocarpon
Source: MapMan bin assignment (PLAZA 5.0)

Genes assigned to this bin (2):
- vmacro17863
- vmacro00782

MapMan bin: Protein biosynthesis > ribosome biogenesis > large ribosomal subunit (LSU) > LSU processome > pre-60S ribosomal subunit nuclear assembly > ARPF2-ARRS1 assembly complex > component ARPF2
Identifier: 17.1.2.2.1.11.1
Parent bin: Protein biosynthesis > ribosome biogenesis > large ribosomal subunit (LSU) > LSU processome > pre-60S ribosomal subunit nuclear assembly > ARPF2-ARRS1 assembly complex
